MapMan bin: Protein biosynthesis > mRNA quality control > NMD Nonsense-Mediated Decay > effector protein (SMG7)
Species: Carpinus fangiana
Database: MapMan bin assignment (PLAZA 5.0)
Identifier: 17.3.2.6
Parent bin: Protein biosynthesis > mRNA quality control > NMD Nonsense-Mediated Decay

Genes assigned to this bin (1):
- Cfa009857
